panAsp_v2 (panAsp-GEM): L-Arabinose/Arabitol and D-Xylose/D,L-Xylulose/Xylitol metabolism
Organism: Aspergillus oryzae
15 reactions and 22 genes.

- NADPH + D-xylose <=> xylitol + NADP(+) in the cytoplasm. Xylose reductase (EC 1.1.1.21), encoded by AO090023000264 or AO090003000859.
- L-xylulose + NADPH <=> xylitol + NADP(+) in the cytoplasm. L-xylulose reductase (EC 1.1.1.10), encoded by AO090012000287 or AO090020000558;AO090103000206;AO090103000205.
- D-arabinose + NADP(+) => D-arabinono-1,4-lactone + NADPH in the cytoplasm. D-Arabinose 1-dehydrogenase (NAD(P)) (EC 1.1.1.117), encoded by AO090003001045;AO090009000563.
- NADH + D-xylulose <=> NAD(+) + xylitol in the cytoplasm. Xylitol dehydrogenase (EC 1.1.1.9), encoded by AO090701000411;AO090103000393 or AO090020000635;AO090020000634 or AO090020000676.
- D-arabinitol + NAD(+) <=> NADH + D-xylulose in the cytoplasm. D-arabinitol 4-dehydrogenase (EC 1.1.1.11), encoded by AO090005001078 or AO090023000346 or AO090009000575.
- ATP + D-xylulose => ADP + D-xylulose 5-phosphate in the cytoplasm. D-xylulose kinase (EC 2.7.1.17), encoded by AO090020000603.
- formaldehyde + D-xylulose 5-phosphate <=> glycerone + D-glyceraldehyde 3-phosphate in the cytoplasm. Transketolase (EC 2.2.1.3), encoded by AO090012000526 or AO090001000322;AO090023000345;AO090023000344.
- L-ribulose 5-phosphate <=> D-xylulose 5-phosphate in the cytoplasm. L-ribulose-5-phosphate 4-epimerase (EC 5.1.3.4), encoded by AO090026000216;AO090701000461 or AO090009000063.
- L-arabinitol + NAD(+) <=> L-xylulose + NADH in the cytoplasm. D-arabinitol 4-dehydrogenase (EC 1.1.1.12), encoded by AO090005001078 or AO090023000346 or AO090009000575.
- D-arabinose + NAD(+) => D-arabinono-1,4-lactone + NADH in the cytoplasm. D-Arabinose 1-dehydrogenase (NAD(P)) (EC 1.1.1.117), encoded by AO090011000614.
- formaldehyde + H2O + NAD(+) => formate + NADH in the cytoplasm. Formaldehyde dehydrogenase (EC 1.2.1.46), encoded by AO090701000508;AO090308000002;AO090701000373.
- D-arabinose + NADPH => D-arabinitol + NADP(+) in the cytoplasm. Aldehyde reductase (EC 1.1.1.21), encoded by AO090023000264 or AO090012000869 or AO090023000394 or AO090020000625;AO090020000623;AO090020000624;AO090026000643.
- L-arabinose + NADPH => L-arabinitol + NADP(+) in the cytoplasm. Aldehyde reductase (EC 1.1.1.21), encoded by AO090023000264 or AO090012000869 or AO090023000394 or AO090020000625;AO090020000623;AO090020000624;AO090026000643.
- ATP + D-ribulose => ADP + D-ribulose 5-phosphate in the cytoplasm. D-ribulokinase (EC 2.7.1.47), encoded by AO090206000019;AO090020000646.
- ATP + L-ribulose => ADP + L-ribulose 5-phosphate in the cytoplasm. D-ribulokinase (EC 2.7.1.16), encoded by AO090206000019;AO090020000646.

Genes: AO090012000287, AO090020000558;AO090103000206;AO090103000205, AO090701000411;AO090103000393, AO090020000635;AO090020000634, AO090020000676, AO090023000264, AO090003000859, AO090005001078, AO090023000346, AO090009000575, AO090012000869, AO090023000394, AO090020000625;AO090020000623;AO090020000624;AO090026000643, AO090011000614, AO090003001045;AO090009000563, AO090020000603, AO090012000526, AO090001000322;AO090023000345;AO090023000344, AO090701000508;AO090308000002;AO090701000373, AO090206000019;AO090020000646, AO090026000216;AO090701000461, AO090009000063